MapMan bin: Protein homeostasis > protein quality control > Hsp90 chaperone system > chaperone (Hsp90)
Species: Oryza brachyantha
Database: MapMan bin assignment (PLAZA 5.0)
Identifier: 19.1.6.1
Parent bin: Protein homeostasis > protein quality control > Hsp90 chaperone system

Genes assigned to this bin (9):
- LOC102700954 (heat shock protein 83)
- LOC102715635 (heat shock protein 90-6, mitochondrial)
- LOC102719971 (endoplasmin homolog)
- OB06G35350
- OB08G25870
- OB08G26460
- OB08G26470
- OB08G26480
- OB08G27440
